Pathway: Oxidative phosphorylation - Serratia sarumanii
KEGG pathway ssar00190
Organism: Serratia sarumanii (Prokaryotes > Bacteria > Enterobacteria > Serratia)
Projected from a reference pathway through KEGG orthologs, so not all of it need apply to this organism.
Only part of this genome's gene assignments is listed here.
Class: Metabolism > Energy metabolism

## Reactions
  Succinate + Quinone => Fumarate + Hydroquinone. Quinone + Succinate <=> Hydroquinone + Fumarate (R02164, EC 1.3.5.1). Catalysed by succinate dehydrogenase flavoprotein subunit: sdhA (SSARUM_001172); succinate dehydrogenase iron-sulfur subunit: SSARUM_001173; succinate dehydrogenase cytochrome b subunit: sdhC (SSARUM_001170); succinate dehydrogenase membrane anchor subunit: sdhD (SSARUM_001171); succinate dehydrogenase flavoprotein subunit: frdA (SSARUM_000309); succinate dehydrogenase iron-sulfur subunit: SSARUM_000308; succinate dehydrogenase subunit C: frdC (SSARUM_000307); succinate dehydrogenase subunit D: frdD (SSARUM_000306).
  Ubiquinone + NADH + H+ => Ubiquinol + NAD+. Ubiquinone + NADH + H+ + 4 H+ <=> Ubiquinol + NAD+ + 4 H+ (R11945, EC 7.1.1.2). Catalysed by NADH-quinone oxidoreductase subunit A: nuoA (SSARUM_003282); NADH-quinone oxidoreductase subunit B: SSARUM_003281; NADH-quinone oxidoreductase subunit E: nuoE (SSARUM_003279); NADH-quinone oxidoreductase subunit F: nuoF (SSARUM_003278); NADH-quinone oxidoreductase subunit G: nuoG (SSARUM_003277); NADH-quinone oxidoreductase subunit H: nuoH (SSARUM_003276); NADH-quinone oxidoreductase subunit I: nuoI (SSARUM_003275); NADH-quinone oxidoreductase subunit J: nuoJ (SSARUM_003274); NADH-quinone oxidoreductase subunit K: nuoK (SSARUM_003273); NADH-quinone oxidoreductase subunit L: nuoL (SSARUM_003272); NADH-quinone oxidoreductase subunit M: nuoM (SSARUM_003271); NADH-quinone oxidoreductase subunit N: nuoN (SSARUM_003270); NADH-quinone oxidoreductase subunit C/D: nuoC (SSARUM_003280).

## Other genes on the map
  cydX (SSARUM_001181): (GenBank) cytochrome bd-I oxidase subunit CydX [K00424; EC 7.1.1.7]
  cydA (SSARUM_001179): (GenBank) cytochrome ubiquinol oxidase subunit I [K00425; EC 7.1.1.7]
  SSARUM_002779: cytochrome ubiquinol oxidase subunit I [K00425; EC 7.1.1.7]
  cydB (SSARUM_001180): (GenBank) cytochrome d ubiquinol oxidase subunit II [K00426; EC 7.1.1.7]
  cydB (SSARUM_002780): (GenBank) cytochrome d ubiquinol oxidase subunit II [K00426; EC 7.1.1.7]
  ppk1 (SSARUM_003524): (GenBank) polyphosphate kinase 1 [K00937; EC 2.7.4.1]
  ppa (SSARUM_000357): (GenBank) inorganic diphosphatase [K01507; EC 3.6.1.1]
  atpB (SSARUM_004781): F-type H+-transporting ATPase subunit a [K02108]
  atpF (SSARUM_004783): F-type H+-transporting ATPase subunit b [K02109]
  atpE (SSARUM_004782): F-type H+-transporting ATPase subunit c [K02110]
  atpA (SSARUM_004785): (GenBank) F0F1 ATP synthase subunit alpha [K02111; EC 7.1.2.2, 7.2.2.1]
  atpD (SSARUM_004787): (GenBank) F0F1 ATP synthase subunit beta [K02112; EC 7.1.2.2, 7.2.2.1]
  atpH (SSARUM_004784): F-type H+-transporting ATPase subunit delta [K02113]
  atpG (SSARUM_004786): F-type H+-transporting ATPase subunit gamma [K02115]
  cyoE (SSARUM_000971): (GenBank) heme o synthase [K02257; EC 2.5.1.141]
  cyoA (SSARUM_000975): (GenBank) cytochrome o ubiquinol oxidase subunit II [K02297; EC 7.1.1.3]
  cyoB (SSARUM_000974): (GenBank) cytochrome o ubiquinol oxidase subunit I [K02298; EC 7.1.1.3]
  SSARUM_001855: NAD(P)\/FAD-dependent oxidoreductase [K03885; EC 1.6.5.9]
  SSARUM_003496: FAD-dependent oxidoreductase [K03885; EC 1.6.5.9]
  SSARUM_002345: DHH family phosphoesterase [K15986; EC 3.6.1.1]
  ppk2 (SSARUM_002463): (GenBank) polyphosphate kinase 2 [K22468; EC 2.7.4.34]

## Modules complete in this genome
  Fumarate reductase, prokaryotes (M00150)
  Cytochrome bd ubiquinol oxidase (M00153)
  NADH:quinone oxidoreductase, prokaryotes (M00144)
  Succinate dehydrogenase, prokaryotes (M00149)
  F-type ATPase, prokaryotes and chloroplasts (M00157)
